Organism: Adhaeretor mobilis HG15A2, genome GCF_007741515.1 (Planctomycetota); 9 of 12 orthologous groups of one pathway present.

- ribA, GTP cyclohydrolase II (COG0807; EC 3.5.4.25): HG15A2_RS02825 (WP_145057635.1, 403 aa)
- ArfB, 2-amino-5-formylamino-6-ribosylaminopyrimidin-4-one 5'-monophosphate deformylase (COG1402; EC 3.5.1.102): HG15A2_RS15370 (WP_145061068.1, 258 aa)
- RibD1, Diaminohydroxyphosphoribosylaminopyrimidine deaminase (COG0117; EC 3.5.4.26): HG15A2_RS04010 (WP_145058080.1, 369 aa)
- RibD2, 5-amino-6-(5-phosphoribosylamino)uracil reductase (COG1985; EC 1.1.1.193): HG15A2_RS04010 (WP_145058080.1, 369 aa)
- RibB, 3,4-dihydroxy-2-butanone 4-phosphate synthase (COG0108; EC 4.1.99.12): HG15A2_RS02825 (WP_145057635.1, 403 aa)
- RibE, 6,7-dimethyl-8-ribityllumazine synthase (COG0054; EC 2.5.1.78): HG15A2_RS14210 (WP_246117742.1, 157 aa)
- RibC, Riboflavin synthase (COG0307; EC 2.5.1.9): HG15A2_RS15170 (WP_145064089.1, 202 aa)
- RibF1, FAD synthase (COG0196; EC 2.7.7.2): HG15A2_RS18325 (WP_145062093.1, 321 aa)
- RibL, FAD synthase (COG0615; EC 2.7.7.2): HG15A2_RS19910 (WP_145062607.1, 358 aa)
Not found in this genome: gch3 (COG2429), RibCA (COG1731), RifK (COG1339)

Pathway or system: Riboflavin/FAD biosynthesis.
